MapMan bin: Enzyme classification > EC_1 oxidoreductases > EC_1.6 oxidoreductase acting on NADH or NADPH
Species: Vanilla planifolia
Database: MapMan bin assignment (PLAZA 5.0)
Identifier: 50.1.6
Parent bin: Enzyme classification > EC_1 oxidoreductases

Genes assigned to this bin (1):
- HPP92_005148
